Pathway: Quorum sensing - Gemella sp. oral taxon 928
KEGG pathway got02024
Organism: Gemella sp. oral taxon 928 (Prokaryotes > Bacteria > Bacilli > Gemella)
The steps and any description are KEGG's general ones. This genome's genes are matched to them by orthology.
Class: Cellular Processes > Cellular community - prokaryotes

## Interactions and regulation (reference wiring, genes placed by orthology)
- Key: -> activation, -| inhibition, => induced expression, =| repressed expression, --- binding, -+- dissociation, ..> indirect effect, -/- lost interaction, ... state change.
- Oxygen -> AXE85_06775 [ciaH]
- AXE85_06775 [ciaH] -> AXE85_07740 [ciaR] (phosphorylation)
- AXE85_03315 [luxS] is linked to R-THMF (relation type not given)

## Genes
- AXE85_03315: S-ribosylhomocysteinase [K07173; EC 4.4.1.21]
- AXE85_00970: alveolysin [K11031]
- AXE85_06775: histidine kinase [K14982; EC 2.7.13.3]
- AXE85_07740: two-component system response regulator [K14983]
- AXE85_00390: peptide ABC transporter substrate-binding protein [K02035]
- AXE85_00395: peptide ABC transporter substrate-binding protein [K02035]
- AXE85_06255: peptide ABC transporter substrate-binding protein [K02035]
- AXE85_00405: peptide ABC transporter permease [K02033]
- AXE85_00400: peptide ABC transporter permease [K02034]
- AXE85_00415: dipeptide/oligopeptide/nickel ABC transporter ATP-binding protein [K02031]
- AXE85_06345: stage III sporulation protein J [K03217]
- AXE85_03655: preprotein translocase subunit SecD [K12257]
- AXE85_04110: preprotein translocase subunit SecE [K03073]
- AXE85_02515: preprotein translocase subunit SecG [K03075]
- AXE85_00235: preprotein translocase subunit SecY [K03076]
- AXE85_03310: preprotein translocase subunit YajC [K03210]
- AXE85_05300: preprotein translocase subunit SecA [K03070; EC 7.4.2.8]
- AXE85_03525: signal recognition particle-docking protein FtsY [K03110]
- AXE85_04655: signal recognition particle [K03106; EC 3.6.5.4]
